Organism: Magnolia biondii
Source: MapMan bin assignment (PLAZA 5.0)

Dihydroflavonol 4-reductase (1):
MBI16_g08805_MAGBIO

Anthocyanidin synthase (1):
MBI04_g22197_MAGBIO

Anthocyanidin reductase (6):
MBI02_g02470_MAGBIO, MBI18_g03646_MAGBIO, MBI18_g03647_MAGBIO, MBI18_g03648_MAGBIO, MBI18_g23394_MAGBIO, MBI18_g47400_MAGBIO

Leucoanthocyanidin reductase (1):
MBI12_g20559_MAGBIO

MapMan bin: Secondary metabolism > phenolics > flavonoid biosynthesis > anthocyanidins
Identifier: 9.2.2.10
Parent bin: Secondary metabolism > phenolics > flavonoid biosynthesis
Child terms with annotated genes: Secondary metabolism > phenolics > flavonoid biosynthesis > anthocyanidins > dihydroflavonol 4-reductase (1); Secondary metabolism > phenolics > flavonoid biosynthesis > anthocyanidins > anthocyanidin synthase (1); Secondary metabolism > phenolics > flavonoid biosynthesis > anthocyanidins > anthocyanidin reductase (6); Secondary metabolism > phenolics > flavonoid biosynthesis > anthocyanidins > leucoanthocyanidin reductase (1)
